One subsystem of EMBL GEMs Rheinheimera nanhaiensis E407 8, a genome-scale metabolic model of Rheinheimera nanhaiensis E407 8: 4 reactions and 1 gene.
The model file names no subsystems; reactions are grouped by the subsystem or pathway that their identifiers have in BiGG, VMH, KEGG or MetaCyc, so a group may be only a fragment of its pathway.

reaction | equation | compartment | EC | gene rule | PMID
3 4 dihydroxyphenylacetate 2 3 dioxygenase | O2 + 3-4-Dihydroxyphenylacetate → H+ + 2-Hydroxy-5-carboxymethylmuconate-Semialdehyde | cytosol | 1.13.11.15 | - | -
4 carboxy 2 hydroxymuconate 6 semialdehyde dehydrogenase | H2O + NAD+ + 2-Hydroxy-5-carboxymethylmuconate-Semialdehyde → 2 H+ + NADH + 5-Carboxymethyl-2-hydroxymuconate | cytosol | 1.2.1.60 | - | -
5 carboxymethyl 2 hydroxymuconate delta isomerase | 5-Carboxymethyl-2-hydroxymuconate → 5-Carboxy-2-oxohept-3-enedioate | cytosol | 5.3.3.10 | - | -
5 carboxy 2 oxohept 3 enedioate decarboxylation | H+ + 5-Carboxy-2-oxohept-3-enedioate → CO2 + 2-Hydroxyhepta-2-4-dienedioate | cytosol | - | WP_008218087.1 | -

Subsystem: 4 hydroxyphenylacetate catabolism